Organism: Pseudarthrobacter chlorophenolicus A6. Proteins placed by automatic annotation (unreviewed entries).

Sub-pathway: L-valine from pyruvate
Step 1 of 4: acetolactate synthase (EC 2.2.1.6). Genes: Achl_2278 (B8HAS9), Achl_2279 (B8HAT0)
  2 pyruvate + H(+) = (2S)-2-acetolactate + CO2 [RHEA:25249]
Step 3 of 4: dihydroxy-acid dehydratase (EC 4.2.1.9). Genes: ilvD (Achl_2280, B8HAT1)
  (2R)-2,3-dihydroxy-3-methylbutanoate = 3-methyl-2-oxobutanoate + H2O [RHEA:24809]
  (2R,3R)-2,3-dihydroxy-3-methylpentanoate = (S)-3-methyl-2-oxopentanoate + H2O [RHEA:27694]
Step 3 of 4: dihydroxy-acid dehydratase (EC 4.2.1.9). Genes: ilvD (Achl_3368, B8HGQ9)
  (2R,3R)-2,3-dihydroxy-3-methylpentanoate = (S)-3-methyl-2-oxopentanoate + H2O [RHEA:27694]
  (2R)-2,3-dihydroxy-3-methylbutanoate = 3-methyl-2-oxobutanoate + H2O [RHEA:24809]
Step 4 of 4: branched-chain-amino-acid transaminase (EC 2.6.1.42). Genes: Achl_2267 (B8HAE0)
  L-isoleucine + 2-oxoglutarate = (S)-3-methyl-2-oxopentanoate + L-glutamate [RHEA:24801]
  L-leucine + 2-oxoglutarate = 4-methyl-2-oxopentanoate + L-glutamate [RHEA:18321]
  L-valine + 2-oxoglutarate = 3-methyl-2-oxobutanoate + L-glutamate [RHEA:24813]

Pathway: L-valine biosynthesis (amino-acid biosynthesis) in Pseudarthrobacter chlorophenolicus A6.
